Gut microbiome atlas model msp_0861: Pyruvate metabolism
Organism: unclassified Oscillibacter (metagenomic species pangenome msp_0861)
10 reactions.
The model file names no subsystems; reactions are grouped by the subsystem or pathway that their identifiers have in BiGG, VMH, KEGG or MetaCyc, so a group may be only a fragment of its pathway.

reaction | equation | compartment | EC | gene rule | PMID
(S)-Lactate:ferricytochrome-c 2-oxidoreductase | 2 Cytochrome c3+ + L-Lactate -> Pyruvate + 2 H+ + 2 Cytochrome c2+ | cytosol | 1.1.2.3 | - | -
(S)-Malate:NADP+ oxidoreductase(oxaloacetate-decarboxylating) | NAD + L-Malate <-> NADH + CO2 + Pyruvate | cytosol | 1.1.1.38, 1.1.1.39, 1.1.1.40, 4.1.1.3 | - | -
(S)-Malate:NADP+ oxidoreductase(oxaloacetate-decarboxylating) | NADP + L-Malate <-> NADPH + CO2 + Pyruvate | cytosol | 1.1.1.38, 1.1.1.39, 1.1.1.40, 4.1.1.3 | - | -
ATP:pyruvate,orthophosphate phosphotransferase | PPi + AMP + Phosphoenolpyruvate -> ATP + Phosphate + Pyruvate + H+ | cytosol | 2.7.9.1 | - | -
Acetyl-CoA hydrolase | H2O + Acetyl-CoA -> CoA + Acetate + H+ | cytosol | 3.1.2.1 | - | -
Acetyl-CoA:propanoate CoA-transferase | Acetyl-CoA + Propionate <-> Acetate + Propionyl-CoA | cytosol | 2.8.3.1 | - | -
S-(2-Hydroxyacyl)glutathione hydrolase | H2O + (R)-S-Lactoylglutathione -> GSH + H+ + D-Lactate | cytosol | 3.1.2.6 | - | -
NTP:pyruvate O2-phosphotransferase | Phosphoenolpyruvate + NDP -> Pyruvate + NTP | cytosol | 2.7.1.40 | - | -
(R)-S-Lactoylglutathione methylglyoxal-lyase (isomerizing) | (R)-S-Lactoylglutathione -> GSH + 2-Oxopropanal | cytosol | 4.4.1.5 | - | -
(R)-Lactaldehyde:NAD+ oxidoreductase | NADH + H+ + 2-Oxopropanal -> NAD + D-Lactaldehyde | cytosol | 1.1.1.78, 1.1.1.79, 1.1.1.21 | - | -